A KEGG organism pathway
Organism: Marmota marmota marmota (Alpine marmot) (Eukaryotes > Animals > Mammals > Rodents)
Derived from the reference map by orthology, which does not show that the pathway is active here.

[Interactions and regulation (reference wiring, genes placed by orthology)]
107141269 [TLR2] activates Myd88.
Myd88 activates Irak4/Irak1.
Irak4/Irak1 activates Tab1/Tab2.
Nfkb1/Rela dissociates from Nfkbib/Nfkbia/Nfkbie.
Nfkb1/Rela induces expression of Tnf and Il6.
Fas activates Fadd.
Fadd activates Casp8.
Casp8 activates Casp3/107158031 [CASP3] and Bid.
Bid activates Bax/Bak1.
Bax/Bak1 indirectly activates 107135575 [CYC] group (107135575 [CYC], 107136200 [CYC], 107146118 [CYC], 107149067 [CYC], 107151095 [CYC], 107161017 [CYC], 125618140 [CYC]).
107135575 [CYC] group activates Apaf1.
Apaf1 activates Casp9.
Casp9 activates Casp3/107158031 [CASP3].
Eif2ak2 activates Fadd.
Rigi activates Mavs.
Mavs activates the complex of Traf6 + Map3k7 + Tab1/Tab2 and Traf3.
The complex of Traf6 + Map3k7 + Tab1/Tab2 activates Chuk/Ikbkb/Ikbkg by phosphorylation.
Chuk/Ikbkb/Ikbkg phosphorylates Nfkbib/Nfkbia/Nfkbie.
Traf3 activates the complex of Tbk1 + Ikbke.
The complex of Tbk1 + Ikbke activates Irf7 and Irf3 by phosphorylation.
Irf3 induces expression of 107134700 [IFNA] group (107134700 [IFNA], 107135123 [IFNA], 107147930 [IFNA], 107156481 [IFNA], 107156482 [IFNA], 107156485 [IFNA], 107156486 [IFNA], 107156487 [IFNA], 107156488 [IFNA]) and Ifnb1/107156465 [IFNB].
Irf7 induces expression of 107134700 [IFNA] group and Ifnb1/107156465 [IFNB].
Ifnb1 group (Ifnb1, 107134700 [IFNA], 107135123 [IFNA], 107147930 [IFNA], 107156481 [IFNA], 107156482 [IFNA], 107156485 [IFNA], 107156486 [IFNA], 107156487 [IFNA], 107156488 [IFNA], 107156465 [IFNB]) activates Ifnar1/Ifnar2.
Ifnar1/Ifnar2 activates Jak1 and Tyk2.
Jak1 activates the complex of Stat1 + Stat2 + Irf9.
The complex of Stat1 + Stat2 + Irf9 induces expression of Eif2ak2, 107158653 [OAS]/107158707 [OAS], Irf7, Cxcl10 and Isg15.
Tyk2 activates the complex of Stat1 + Stat2 + Irf9.
The complex of Tap1/Tap2 + Tapbp binds the complex of Pdia3 + Calr/107141452 [CALR].
The complex of Pdia3 + Calr/107141452 [CALR] binds 107134844 [MHC1] group (107134844 [MHC1], 107143586 [MHC1], 107143708 [MHC1], 107143771 [MHC1], 107160418 [MHC1], 107160421 [MHC1], 107160437 [MHC1], 107160471 [MHC1], 107160568 [MHC1], 107160834 [MHC1], 107160869 [MHC1], 125617671 [MHC1]).
107134844 [MHC1] group binds B2m.
The complex of Sin3a + Sap30/Sap30l + Cirsr + Ncor2 + Hdac1/Hdac2 inhibits Rbpj/Rbpjl.
Rbpj/Rbpjl induces expression of Cr2, Hes1, Fcer2, Runx3 and Myc.
Usp7 activates Tp53.
Tp53 induces expression of Cdkn1a, Gadd45a/Gadd45b/Gadd45g, Bax, Bak1, Ddb2 and Polk.
Traf3/Traf5 indirectly activates Pik3cb group (Pik3cb, Pik3ca, Pik3cd, Pik3r1, Pik3r3, Pik3r2) and Map3k14.
Map3k14 activates Chuk by phosphorylation.
Chuk activates Nfkb2 by phosphorylation.
Nfkb2 induces expression of Fcer2, Entpd3 group (Entpd3, Entpd8, 107149751 [ENTPD1_3_8], 107149929 [ENTPD1_3_8]), Cd40, Cd44, Itgal, Icam1, Vim, Tnfaip3 and Bcl2.
Pik3cb group activates Phosphatidylinositol-3,4,5-trisphosphate.
Phosphatidylinositol-3,4,5-trisphosphate activates Akt3/Akt1/Akt2.
Nfkb1/Rela induces expression of Fcer2, Entpd3 group, Cd40, Cd44, Itgal, Icam1, Vim, Tnfaip3 and Bcl2.
Mdm2/107153032 [MDM2]/107158442 [MDM2] inhibits Tp53 by ubiquitination.
Tradd indirectly activates Map3k14.
Tradd activates the complex of Traf6 + Tab1/Tab2 + Map3k7 and the complex of Traf2 + Ripk1.
The complex of Traf2 + Ripk1 activates Map2k6/107157178 [MAP2K3].
Map2k6/107157178 [MAP2K3] activates Mapk14 group (Mapk14, Mapk13, 107134469 [P38], 107134485 [P38], 107160230 [P38]) by phosphorylation.
Mapk14 group activates Jun by phosphorylation.
Jun induces expression of Fcer2, Entpd3 group, Cd40, Cd44, Itgal, Icam1, Vim, Tnfaip3 and Bcl2.
Map3k7 activates Chuk/Ikbkb/Ikbkg and Map2k4/Map2k7 by phosphorylation.
Map2k4/Map2k7 activates Mapk8 group (Mapk8, Mapk10, Mapk9, 107144171 [JNK]) by phosphorylation.
Mapk8 group activates Jun by phosphorylation.
Nedd4 inhibits Lyn and Syk by ubiquitination.
Syk activates Pik3cb group.
Pik3cb group activates Rac1.
Lyn activates Pik3cb group.
Jak3 activates the complex of Stat1 + Stat3.
Skp2 inhibits Cdkn1b by ubiquitination.
Cdkn1b inhibits the complex of Cdk4/Cdk6 + Ccnd1/Ccnd2/Ccnd3 and the complex of Cdk2 + Ccna2 group (Ccna2, Ccna1, Ccne2, Ccne1).
The complex of Cdk2 + Ccna2 group phosphorylates Rb1.
Rb1 dissociates from E2f1/E2f2/E2f3.
The complex of Cdk4/Cdk6 + Ccnd1/Ccnd2/Ccnd3 phosphorylates Rb1.
Cdkn1a inhibits the complex of Cdk4/Cdk6 + Ccnd1/Ccnd2/Ccnd3 and the complex of Cdk2 + Ccna2 group.
Skp2 activates Rb1 by ubiquitination.
Lyn activates the complex of Btk + Blnk.
Lyn indirectly activates Lyn.
The complex of Btk + Blnk activates Plcg2.
Plcg2 activates D-myo-Inositol 1,4,5-trisphosphate.
Syk activates the complex of Btk + Blnk.
Syk indirectly activates Syk.

[Genes]
Pik3cb (107143149): phosphatidylinositol 4,5-bisphosphate 3-kinase catalytic subunit beta isoform isoform X1 [K00922; EC 2.7.1.153]
Pik3ca (107149519): phosphatidylinositol 4,5-bisphosphate 3-kinase catalytic subunit alpha isoform [K00922; EC 2.7.1.153]
Pik3cd (107155522): phosphatidylinositol 4,5-bisphosphate 3-kinase catalytic subunit delta isoform isoform X1 [K00922; EC 2.7.1.153]
Entpd3 (107145477): ectonucleoside triphosphate diphosphohydrolase 3 [K01510; EC 3.6.1.5]
107149751: ectonucleoside triphosphate diphosphohydrolase 1-like [K01510; EC 3.6.1.5]
107149929: ectonucleoside triphosphate diphosphohydrolase 1-like isoform X1 [K01510; EC 3.6.1.5]
Entpd8 (107159203): ectonucleoside triphosphate diphosphohydrolase 8 isoform X2 [K01510; EC 3.6.1.5]
Apaf1 (107139684): LOW QUALITY PROTEIN: apoptotic protease-activating factor 1 [K02084]
Cdk4 (107140113): cyclin-dependent kinase 4 [K02089; EC 2.7.11.22]
Cdk6 (107160066): cyclin-dependent kinase 6 [K02091; EC 2.7.11.22]
Bax (107151268): apoptosis regulator BAX isoform X1 [K02159]
Bcl2 (107139463): apoptosis regulator Bcl-2 isoform X1 [K02161]
Casp3 (107142678): caspase-3 isoform X1 [K02187; EC 3.4.22.56]
107158031: caspase-3-like [K02187; EC 3.4.22.56]
Cdk2 (107140193): cyclin-dependent kinase 2 isoform X1 [K02206; EC 2.7.11.22]
Fadd (107157044): FAS-associated death domain protein [K02373]
Nfkb1 (107141352): nuclear factor NF-kappa-B p105 subunit isoform X1 [K02580]
Nfkbib (107151479): NF-kappa-B inhibitor beta [K02581]
Pik3r1 (107139438): phosphatidylinositol 3-kinase regulatory subunit alpha isoform X2 [K02649]
Pik3r3 (107141811): phosphatidylinositol 3-kinase regulatory subunit gamma [K02649]
Pik3r2 (107145061): phosphatidylinositol 3-kinase regulatory subunit beta [K02649]
Ripk1 (107149201): receptor-interacting serine/threonine-protein kinase 1 isoform X1 [K02861; EC 2.7.11.1]
Psmd2 (107154323): 26S proteasome non-ATPase regulatory subunit 2 [K03028]
Psmd4 (107156810): 26S proteasome non-ATPase regulatory subunit 4 isoform X1 [K03029]
Psmd14 (107136883): 26S proteasome non-ATPase regulatory subunit 14 isoform X1 [K03030]
107142356: 26S proteasome regulatory subunit N12 [K03031]
Psmd8 (107151495): 26S proteasome non-ATPase regulatory subunit 8 [K03031]
Psmd1 (107138782): 26S proteasome non-ATPase regulatory subunit 1 [K03032]
Psmd3 (107150628): 26S proteasome non-ATPase regulatory subunit 3 [K03033]
Psmd12 (107158356): 26S proteasome non-ATPase regulatory subunit 12 [K03035]
Psmd11 (107155158): 26S proteasome non-ATPase regulatory subunit 11 isoform X1 [K03036]
Psmd6 (107149672): 26S proteasome non-ATPase regulatory subunit 6 isoform X2 [K03037]
Psmd7 (107150939): 26S proteasome non-ATPase regulatory subunit 7 [K03038]
Psmd13 (107157120): 26S proteasome non-ATPase regulatory subunit 13 [K03039]
107152391: 26S proteasome regulatory subunit T1 [K03061]
107142327: 26S proteasome regulatory subunit T2 [K03062]
Psmc1 (107149837): 26S proteasome regulatory subunit 4 [K03062]
Psmc4 (107151465): 26S proteasome regulatory subunit 6B [K03063]
Psmc6 (107138279): 26S proteasome regulatory subunit 10B [K03064]
Psmc3 (107135815): 26S proteasome regulatory subunit 6A isoform X1 [K03065]
Psmc5 (107158336): 26S proteasome regulatory subunit 8 isoform X1 [K03066]
Tnf (107143715): tumor necrosis factor [K03156]
Cd40 (107136751): tumor necrosis factor receptor superfamily member 5 [K03160]
Tradd (107151005): tumor necrosis factor receptor type 1-associated DEATH domain protein [K03171]
Traf2 (107159171): TNF receptor-associated factor 2 isoform X2 [K03173; EC 2.3.2.27]
Traf3 (107150805): TNF receptor-associated factor 3 isoform X1 [K03174]
Traf6 (107135761): TNF receptor-associated factor 6 [K03175; EC 2.3.2.27]
Polk (107152268): DNA polymerase kappa isoform X1 [K03511; EC 2.7.7.7]
Skp2 (107151118): S-phase kinase-associated protein 2 isoform X2 [K03875]
Cr2 (107140594): complement receptor type 2 [K04012]
Myc (107142789): myc proto-oncogene protein [K04377]
Fas (107153328): tumor necrosis factor receptor superfamily member 6 [K04390]
Rac1 (107155970): ras-related C3 botulinum toxin substrate 1 isoform X2 [K04392]
Casp8 (107138607): caspase-8 isoform X1 [K04398; EC 3.4.22.61]
Casp9 (107142215): caspase-9 [K04399; EC 3.4.22.62]
Gadd45a (107146405): growth arrest and DNA damage-inducible protein GADD45 alpha [K04402]
Gadd45b (107157267): growth arrest and DNA damage-inducible protein GADD45 beta [K04402]
Gadd45g (107157608): growth arrest and DNA damage-inducible protein GADD45 gamma [K04402]
Tab1 (107155868): TGF-beta-activated kinase 1 and MAP3K7-binding protein 1 isoform X1 [K04403]
Tab2 (107156048): TGF-beta-activated kinase 1 and MAP3K7-binding protein 2 isoform X1 [K04404]
Map3k7 (107153854): mitogen-activated protein kinase kinase kinase 7 isoform X1 [K04427; EC 2.7.11.25]
Map2k4 (107158053): dual specificity mitogen-activated protein kinase kinase 4 [K04430; EC 2.7.12.2]
Map2k7 (107157355): dual specificity mitogen-activated protein kinase kinase 7 isoform X1 [K04431; EC 2.7.12.2]
107157178: dual specificity mitogen-activated protein kinase kinase 3 isoform X1 [K04432; EC 2.7.12.2]
Map2k6 (107157181): dual specificity mitogen-activated protein kinase kinase 6 isoform X2 [K04433; EC 2.7.12.2]
107144171: LOW QUALITY PROTEIN: mitogen-activated protein kinase 8-like [K04440; EC 2.7.11.24]
Mapk8 (107153372): mitogen-activated protein kinase 8 isoform X1 [K04440; EC 2.7.11.24]
Mapk10 (107153644): mitogen-activated protein kinase 10 isoform X1 [K04440; EC 2.7.11.24]
Mapk9 (107159793): mitogen-activated protein kinase 9 isoform X1 [K04440; EC 2.7.11.24]
107134469: mitogen-activated protein kinase 12 isoform X1 [K04441; EC 2.7.11.24]
107134485: mitogen-activated protein kinase 11 [K04441; EC 2.7.11.24]
Mapk14 (107143838): mitogen-activated protein kinase 14 isoform X1 [K04441; EC 2.7.11.24]
Mapk13 (107143841): mitogen-activated protein kinase 13 isoform X3 [K04441; EC 2.7.11.24]
107160230: mitogen-activated protein kinase 12-like isoform X1 [K04441; EC 2.7.11.24]
Jun (107141712): transcription factor Jun [K04448]
Tp53 (107158007): cellular tumor antigen p53 [K04451]
Akt3 (107140468): RAC-gamma serine/threonine-protein kinase isoform X2 [K04456; EC 2.7.11.1]
Akt1 (107151082): RAC-alpha serine/threonine-protein kinase isoform X1 [K04456; EC 2.7.11.1]
Akt2 (107151462): RAC-beta serine/threonine-protein kinase isoform X1 [K04456; EC 2.7.11.1]
Map3k14 (107150497): mitogen-activated protein kinase kinase kinase 14 isoform X1 [K04466; EC 2.7.11.25]
Chuk (107149793): inhibitor of nuclear factor kappa-B kinase subunit alpha isoform X1 [K04467; EC 2.7.11.10]
Nfkb2 (107149833): nuclear factor NF-kappa-B p100 subunit isoform X3 [K04469]
Ccnd1 (107156886): G1/S-specific cyclin-D1 [K04503]
Stat3 (107150570): signal transducer and activator of transcription 3 isoform X1 [K04692]
Irf9 (107147728): interferon regulatory factor 9 [K04693]
Bid (107155037): BH3-interacting domain death agonist isoform X1 [K04726]
Myd88 (107145496): myeloid differentiation primary response protein MyD88 [K04729]
Irak1 (107160297): interleukin-1 receptor-associated kinase 1 isoform X1 [K04730; EC 2.7.11.1]
Irak4 (107148556): interleukin-1 receptor-associated kinase 4 isoform X1 [K04733; EC 2.7.11.1]
Nfkbia (107143750): NF-kappa-B inhibitor alpha [K04734]
Rela (107156942): transcription factor p65 [K04735]
Ifnar1 (107136440): interferon alpha/beta receptor 1 isoform X1 [K05130]
Ifnar2 (107136438): interferon alpha/beta receptor 2 isoform X1 [K05131]
Il6 (107146026): interleukin-6 [K05405]
Tbk1 (107140093): serine/threonine-protein kinase TBK1 [K05410; EC 2.7.11.10]
Irf3 (107151239): interferon regulatory factor 3 isoform X1 [K05411]
107134700: interferon alpha-5-like [K05414]
107135123: interferon alpha-13-like [K05414]
107147930: interferon alpha-5-like [K05414]
107156481: interferon alpha-5-like [K05414]
107156482: interferon alpha-5-like [K05414]
107156485: interferon alpha-5-like [K05414]
107156486: interferon alpha-5-like [K05414]
107156487: interferon alpha-5-like [K05414]
107156488: interferon alpha-5-like [K05414]
107156465: interferon beta-like [K05415]
Ifnb1 (107156489): interferon beta [K05415]
Tap1 (107143776): antigen peptide transporter 1 isoform X1 [K05653; EC 7.4.2.14]
Tap2 (107143777): antigen peptide transporter 2 [K05654; EC 7.4.2.14]
Itgal (107146950): integrin alpha L [K05718]
Lyn (107142398): tyrosine-protein kinase Lyn isoform X1 [K05854; EC 2.7.10.2]
Syk (107157604): tyrosine-protein kinase SYK isoform X1 [K05855; EC 2.7.10.2]
Plcg2 (107150868): 1-phosphatidylinositol 4,5-bisphosphate phosphodiesterase gamma-2 isoform X2 [K05859; EC 3.1.4.11]
Nfkbie (107143962): NF-kappa-B inhibitor epsilon [K05872]
Rbpj (107139166): recombining binding protein suppressor of hairless [K06053]
Rbpjl (107158431): recombining binding protein suppressor of hairless [K06053]
Hes1 (107154386): transcription factor HES-1 [K06054]
Snw1 (107149620): SNW domain-containing protein 1 [K06063]
Ncor2 (107156339): nuclear receptor co-repressor 2 [K06065]
Cirsr (107136933): CBF1 interacting corepressor [K06066]
Hdac1 (107142001): histone deacetylase 1 [K06067; EC 3.5.1.98]
Hdac2 (107154686): histone deacetylase 2 [K06067; EC 3.5.1.98]
Cd44 (107135754): CD44 antigen [K06256]
107145809: T-cell surface glycoprotein CD3 delta chain [K06450]
107145811: T-cell surface glycoprotein CD3 epsilon chain [K06451]
107134962: T-cell surface glycoprotein CD3 gamma chain [K06452]
Cd247 (107147426): T-cell surface glycoprotein CD3 zeta chain isoform X1 [K06453]
Cd19 (107146889): B-lymphocyte antigen CD19 [K06465]
Fcer2 (107157347): low affinity immunoglobulin epsilon Fc receptor [K06468]
Icam1 (107145172): intercellular adhesion molecule 1 [K06490]
Rb1 (107141039): retinoblastoma-associated protein isoform X2 [K06618]
E2f3 (107149286): transcription factor E2F3 [K06620]
Cdkn1b (107152676): cyclin-dependent kinase inhibitor 1B [K06624]
Cdkn1a (107143854): cyclin-dependent kinase inhibitor 1 [K06625]
Ccne2 (107142513): G1/S-specific cyclin-E2 isoform X1 [K06626]
Ccne1 (107151531): G1/S-specific cyclin-E1 isoform X2 [K06626]
Ccna2 (107136738): cyclin-A2 isoform X1 [K06627]
Ccna1 (107140851): cyclin-A1 [K06627]
Mdm2 (107139728): E3 ubiquitin-protein ligase Mdm2 [K06643; EC 2.3.2.27]
107153032: E3 ubiquitin-protein ligase Mdm2-like [K06643; EC 2.3.2.27]
107158442: LOW QUALITY PROTEIN: E3 ubiquitin-protein ligase Mdm2-like [K06643; EC 2.3.2.27]
Adrm1 (107136373): proteasomal ubiquitin receptor ADRM1 isoform X1 [K06691]
107134844: MHC class I antigen [K06751]
107143586: MHC class I antigen [K06751]
107143708: MHC class I antigen [K06751]
107143771: MHC class I antigen [K06751]
107160418: MHC class I antigen [K06751]
107160421: MHC class I antigen [K06751]
107160437: MHC class I antigen [K06751]
107160471: MHC class I antigen [K06751]
107160568: MHC class I antigen [K06751]
107160834: MHC class I antigen [K06751]
107160869: MHC class I antigen [K06751]
125617671: MHC class I antigen [K06751]
107143602: HLA class II histocompatibility antigen, DQ alpha 2 chain-like [K06752]
107143604: HLA class II histocompatibility antigen, DP beta 1 chain [K06752]
107143767: mamu class II histocompatibility antigen, DR alpha chain [K06752]
107143768: HLA class II histocompatibility antigen, DRB1 beta chain-like isoform X1 [K06752]
107143770: HLA class II histocompatibility antigen, DRB1 beta chain-like isoform X1 [K06752]
107143774: HLA class II histocompatibility antigen, DO beta chain-like isoform X1 [K06752]
107143780: HLA class II histocompatibility antigen, DM beta chain [K06752]
107143781: HLA class II histocompatibility antigen, DM alpha chain [K06752]
107143799: HLA class II histocompatibility antigen, DP alpha 1 chain isoform X1 [K06752]
107143800: HLA class II histocompatibility antigen, DO alpha chain isoform X1 [K06752]
107144062: HLA class II histocompatibility antigen, DQ beta 1 chain-like [K06752]
Ikbkb (107159633): inhibitor of nuclear factor kappa-B kinase subunit beta isoform X1 [K07209; EC 2.7.11.10]
Ikbkg (107160284): NF-kappa-B essential modulator isoform X3 [K07210]
Ikbke (107140610): inhibitor of nuclear factor kappa-B kinase subunit epsilon [K07211; EC 2.7.11.10]
Btk (107156260): tyrosine-protein kinase BTK [K07370; EC 2.7.10.2]
Blnk (107149754): B-cell linker protein [K07371]
Vim (107140393): vimentin [K07606]
B2m (107138144): beta-2-microglobulin [K08055]
Pdia3 (107138156): protein disulfide-isomerase A3 [K08056; EC 5.3.4.1]
107141452: calreticulin [K08057]
Calr (107145247): calreticulin [K08057]
Tapbp (107143795): TAP binding protein (tapasin) [K08058]
107135575: cytochrome c [K08738]
107136200: cytochrome c [K08738]
107146118: cytochrome c [K08738]
107149067: cytochrome c [K08738]
107151095: cytochrome c [K08738]
107161017: cytochrome c [K08738]
125618140: cytochrome c [K08738]
Runx3 (107141551): runt-related transcription factor 3 [K09279]
E2f2 (107141554): transcription factor E2F2 isoform X1 [K09389]
Irf7 (107157099): interferon regulatory factor 7 [K09447]
Traf5 (107140575): TNF receptor-associated factor 5 isoform X2 [K09849]
Ddb2 (107135807): DNA damage-binding protein 2 isoform X1 [K10140]
Ccnd2 (107154990): G1/S-specific cyclin-D2 [K10151]
Ccnd3 (107143908): G1/S-specific cyclin-D3 isoform X2 [K10152]
107141269: toll-like receptor 2 [K10159]
Nedd4 (107138078): E3 ubiquitin-protein ligase NEDD4 isoform X2 [K10591; EC 2.3.2.26]
Sem1 (125611362): 26S proteasome complex subunit SEM1 [K10881]
Jak1 (107141689): tyrosine-protein kinase JAK1 isoform X1 [K11217; EC 2.7.10.2]
Jak3 (107145057): tyrosine-protein kinase JAK3 isoform X1 [K11218; EC 2.7.10.2]
Tyk2 (107145176): non-receptor tyrosine-protein kinase TYK2 isoform X1 [K11219; EC 2.7.10.2]
Stat1 (107138551): signal transducer and activator of transcription 1-alpha/beta isoform X1 [K11220]
Stat2 (107140168): signal transducer and activator of transcription 2 isoform X1 [K11221]
Sin3a (107137930): paired amphipathic helix protein Sin3a isoform X1 [K11644]
Usp7 (107146629): ubiquitin carboxyl-terminal hydrolase 7 isoform X2 [K11838; EC 3.4.19.12]
Tnfaip3 (107155678): tumor necrosis factor alpha-induced protein 3 [K11859; EC 3.4.19.12]
Isg15 (107155604): ubiquitin cross-reactive protein [K12159]
Rigi (107147861): antiviral innate immune response receptor RIG-I isoform X1 [K12646; EC 5.6.2.6]
Mavs (107139692): mitochondrial antiviral-signaling protein [K12648]
Cxcl10 (107153714): C-X-C motif chemokine 10 [K12671]
Bak1 (107143808): bcl-2 homologous antagonist/killer [K14021]
107158653: 2'-5'-oligoadenylate synthase 3 [K14216; EC 2.7.7.84]
107158707: LOW QUALITY PROTEIN: 2'-5'-oligoadenylate synthase 1-like [K14216; EC 2.7.7.84]
Eif2ak2 (107137355): interferon-induced, double-stranded RNA-activated protein kinase isoform X1 [K16195; EC 2.7.11.1]
Bcl2l11 (107154151): bcl-2-like protein 11 isoform X1 [K16341]
E2f1 (107140105): transcription factor E2F1 [K17454]
Sap30 (107142554): histone deacetylase complex subunit SAP30 [K19202]
Sap30l (107147986): histone deacetylase complex subunit SAP30 [K19202]
Tapbpl (107154964): tapasin-related protein [K28445]

The pathway described above: Epstein-Barr virus infection - Marmota marmota marmota (Alpine marmot)
KEGG pathway mmma05169
Class: Human Diseases > Infectious disease: viral
